AGORA2 Pseudomonas massiliensis DSM 29075: Glutamate metabolism
Organism: Pseudomonas massiliensis DSM 29075
10 reactions and 22 genes.
Reactions are grouped by the subsystem they have in other AGORA2 strains.

1. glutamate racemase, EC 5.1.1.3
   D-Glutamate ⇌ L-glutamate  (cytoplasm)
   Genes: BN1188_RS10500

2. L-Alanine Transaminase, EC 2.6.1.2
   2-Oxoglutarate + L-alanine ⇌ L-glutamate + Pyruvate  (cytoplasm)
   Genes: BN1188_RS08630 or BN1188_RS09760

3. Glutamine Synthetase, EC 6.3.1.2
   ATP + L-glutamate + Ammonium → ADP + L-glutamine + H+ + phosphate  (cytoplasm)
   Genes: BN1188_RS04345 or BN1188_RS01780 or BN1188_RS08300 or BN1188_RS15280 or BN1188_RS10960 or BN1188_RS01785

4. glutaminase, EC 1.4.1.13, 1.4.7.1, 3.5.1.2, 3.5.1.38, 4.3.3.6, 6.3.4.2, 6.3.5.2, 6.3.5.4, 6.3.5.5
   L-glutamine + H2O → L-glutamate + Ammonium  (cytoplasm)
   Genes: BN1188_RS01235 or BN1188_RS01230

5. glutamate dehydrogenase (NAD), EC 1.4.1.4
   L-glutamate + H2O + NAD+ → 2-Oxoglutarate + H+ + NADH + Ammonium  (cytoplasm)
   Genes: BN1188_RS06665

6. 4-aminobutyrate transaminase, EC 2.6.1.19
   4-Aminobutanoate + 2-Oxoglutarate → L-glutamate + Succinic semialdehyde  (cytoplasm)
   Genes: BN1188_RS20705 or BN1188_RS01600

7. glutamate dehydrogenase (NADP), EC 1.4.1.4
   L-glutamate + H2O + NADP+ ⇌ 2-Oxoglutarate + H+ + NADPH + Ammonium  (cytoplasm)
   Genes: BN1188_RS04070 or BN1188_RS15440 or BN1188_RS07310 or BN1188_RS04075 or BN1188_RS09640 or BN1188_RS11025 or BN1188_RS12870

8. L-Glutamate:NADP+ oxidoreductase (transaminating), EC 1.4.1.13
   2 L-glutamate + NADP+ ⇌ 2-Oxoglutarate + L-glutamine + H+ + NADPH  (cytoplasm)
   Genes: BN1188_RS04070 and (BN1188_RS07310 or BN1188_RS15440 or BN1188_RS04075 or BN1188_RS11025 or BN1188_RS09640 or BN1188_RS12870)

9. (S)-1-pyrroline-5-carboxylate:NADP+ oxidoreductase
   1-Pyrroline-5-carboxylate + 2 H2O + NADP+ ⇌ L-glutamate + H+ + NADPH  (cytoplasm)
   Genes: BN1188_RS02335

10. 1-pyrroline-5-carboxylate dehydrogenase, EC 1.5.1.12
   L-Glutamate 5-semialdehyde + H2O + NAD+ → L-glutamate + 2 H+ + NADH  (cytoplasm)
   Genes: BN1188_RS02335

Genes: BN1188_RS20705, BN1188_RS01600, BN1188_RS08630, BN1188_RS09760, BN1188_RS04345, BN1188_RS01780, BN1188_RS08300, BN1188_RS15280, BN1188_RS10960, BN1188_RS01785, BN1188_RS06665, BN1188_RS04070, BN1188_RS15440, BN1188_RS07310, BN1188_RS04075, BN1188_RS09640, BN1188_RS11025, BN1188_RS12870, BN1188_RS01235, BN1188_RS01230, BN1188_RS10500, BN1188_RS02335